A KEGG organism pathway
Organism: Malurus melanocephalus (red-backed fairy wren) (Eukaryotes > Animals > Birds > Passeriformes)
Projected from a reference pathway through KEGG orthologs, so not all of it need apply to this organism.

## Reaction sequence 1
1. Pantothenate => D-4'-Phosphopantothenate. ATP + Pantothenate <=> ADP + D-4'-Phosphopantothenate (R03018, EC 2.7.1.33). Catalysed by type II pantothenate kinase: PANK2 (130575427), PANK1 (130576356), PANK3 (130579322).
2. D-4'-Phosphopantothenate => (R)-4'-Phosphopantothenoyl-L-cysteine. ATP + D-4'-Phosphopantothenate + L-Cysteine <=> AMP + Diphosphate + (R)-4'-Phosphopantothenoyl-L-cysteine (R04230, EC 6.3.2.51). Catalysed by phosphopantothenate---cysteine ligase (ATP): PPCS (130585905).
3. (R)-4'-Phosphopantothenoyl-L-cysteine => Pantetheine 4'-phosphate. (R)-4'-Phosphopantothenoyl-L-cysteine <=> Pantetheine 4'-phosphate + CO2 (R03269, EC 4.1.1.36). Catalysed by phosphopantothenoylcysteine decarboxylase: PPCDC (130575072).
4. Pantetheine 4'-phosphate <=> Dephospho-CoA. ATP + Pantetheine 4'-phosphate <=> Diphosphate + Dephospho-CoA (R03035, EC 2.7.7.3). Catalysed by phosphopantetheine adenylyltransferase / dephospho-CoA kinase: COASY (130581453).
5. Dephospho-CoA => CoA. ATP + Dephospho-CoA <=> ADP + CoA (R00130, EC 2.7.1.24). Catalysed by phosphopantetheine adenylyltransferase / dephospho-CoA kinase: COASY.

## Reaction sequence 2
1. Uracil <=> 5,6-Dihydrouracil. 5,6-Dihydrouracil + NADP+ <=> Uracil + NADPH + H+ (R00978, EC 1.3.1.2). Catalysed by dihydropyrimidine dehydrogenase (NADP+): DPYD (130577781).
2. 5,6-Dihydrouracil => 3-Ureidopropionate. 5,6-Dihydrouracil + H2O <=> 3-Ureidopropionate (R02269, EC 3.5.2.2). Catalysed by dihydropyrimidinase: DPYS (130577240).
3. 3-Ureidopropionate => beta-Alanine. 3-Ureidopropionate + H2O <=> beta-Alanine + CO2 + Ammonia (R00905, EC 3.5.1.6). Catalysed by beta-ureidopropionase: UPB1 (130578064).
4. New starting compound: Thymine => (R)-5,6-Dihydrothymine. (R)-5,6-Dihydrothymine + NADP+ <=> Thymine + NADPH + H+ (R01415, EC 1.3.1.2). Catalysed by dihydropyrimidine dehydrogenase (NADP+): DPYD.
5. (R)-5,6-Dihydrothymine => (R)-3-Ureidoisobutyrate. (R)-5,6-Dihydrothymine + H2O <=> (R)-3-Ureidoisobutyrate (R03055, EC 3.5.2.2). Catalysed by dihydropyrimidinase: DPYS.
6. (R)-3-Ureidoisobutyrate => (R)-3-Amino-2-methylpropanoate. (R)-3-Ureidoisobutyrate + H2O <=> (R)-3-Amino-2-methylpropanoate + CO2 + Ammonia (R04666, EC 3.5.1.6). Catalysed by beta-ureidopropionase: UPB1.

## Further reactions
L-Valine <=> 3-Methyl-2-oxobutanoic acid. L-Valine + 2-Oxoglutarate <=> 3-Methyl-2-oxobutanoic acid + L-Glutamate (R01214, EC 2.6.1.42). Catalysed by branched-chain amino acid aminotransferase: BCAT1 (130575560).
L-Aspartate => beta-Alanine. L-Aspartate <=> beta-Alanine + CO2 (R00489, EC 4.1.1.11). Catalysed by sulfinoalanine decarboxylase / aspartate 1-decarboxylase: GADL1 (130581741), 130587082.
3-Aminopropanal => beta-Alanine. 3-Aminopropanal + NAD+ + H2O <=> beta-Alanine + NADH + H+ (R00904, EC 1.2.1.3). Catalysed by aldehyde dehydrogenase (NAD+): ALDH2 (130580492), ALDH16A1 (130586916), ALDH3A2 (130576933).
Pantetheine 4'-phosphate <=> Dephospho-CoA. Dephospho-CoA + H2O <=> Pantetheine 4'-phosphate + AMP (R03036, EC 3.6.1.9). Catalysed by ectonucleotide pyrophosphatase/phosphodiesterase family member 1/3: ENPP3 (130572588), ENPP1 (130572589).
CoA + Apo-[acyl-carrier protein] => Acyl-carrier protein + Adenosine 3',5'-bisphosphate. CoA + Apo-[acyl-carrier protein] <=> Adenosine 3',5'-bisphosphate + Acyl-carrier protein (R01625, EC 2.7.8.-). Catalysed by 4'-phosphopantetheinyl transferase: AASDHPPT (130577257).
Pantetheine => Pantetheine 4'-phosphate. ATP + Pantetheine <=> ADP + Pantetheine 4'-phosphate (R02971, EC 2.7.1.33). Catalysed by type II pantothenate kinase: PANK2, PANK1, PANK3.
Pantetheine => Pantothenate. Pantetheine + H2O <=> Pantothenate + Cysteamine (R02973, EC 3.5.1.92). Catalysed by pantetheine hydrolase: 130572596, 130572598, 130572599.
N-((R)-Pantothenoyl)-L-cysteine => (R)-4'-Phosphopantothenoyl-L-cysteine. ATP + N-((R)-Pantothenoyl)-L-cysteine <=> ADP + (R)-4'-Phosphopantothenoyl-L-cysteine (R04391, EC 2.7.1.33). Catalysed by type II pantothenate kinase: PANK2, PANK1, PANK3.

This pathway is Pantothenate and CoA biosynthesis - Malurus melanocephalus (red-backed fairy wren).
KEGG pathway mmea00770
Class: Metabolism > Metabolism of cofactors and vitamins

## Modules complete in this genome
Pyrimidine degradation, uracil => beta-alanine, thymine => 3-aminoisobutanoate (M00046)
Coenzyme A biosynthesis, pantothenate => CoA (M00120)
